MapMan bin: Cell cycle organisation > DNA replication > elongation > DNA polymerase epsilon complex > non-catalytic component Dpb4
Species: Lupinus albus
Database: MapMan bin assignment (PLAZA 5.0)
Identifier: 13.2.3.3.3
Parent bin: Cell cycle organisation > DNA replication > elongation > DNA polymerase epsilon complex

Genes assigned to this bin (1):
- Lalb_Chr19g0136451
